Carbon fixation pathways in prokaryotes - Desulfoscipio sp. L
KEGG pathway desl00720
Organism: Desulfoscipio sp. L (Prokaryotes > Bacteria > Clostridia > Desulfoscipio)
Genes are placed on KEGG's reference pathway by orthology. The organism may not use every step.
Only part of this genome's gene assignments is listed here.
Class: Metabolism > Energy metabolism

[Reactions]
* Succinate => Succinyl-CoA. ATP + Succinate + CoA <=> ADP + Orthophosphate + Succinyl-CoA (R00405, EC 6.2.1.5). Catalysed by succinyl-CoA synthetase alpha subunit: sucD (ABDB91_07390).
